Biotin biosynthesis in Paramagnetospirillum magneticum AMB-1

Class: Cofactor biosynthesis. Proteins placed by automatic annotation (unreviewed entries).

Sub-pathway: 7,8-diaminononanoate from 8-amino-7-oxononanoate (SAM route)
Step 1 of 1: adenosylmethionine--8-amino-7-oxononanoate transaminase (EC 2.6.1.62). Genes: bioA (amb2763, Q2W3K8)
  (8S)-8-amino-7-oxononanoate + S-adenosyl-L-methionine = S-adenosyl-4-methylsulfanyl-2-oxobutanoate + (7R,8S)-7,8-diammoniononanoate [RHEA:16861]
